# Prss48
Organism: Rattus norvegicus (translated from human by orthology)
Evidence: text mining, prediction, high-throughput screens or automatic expansion of pathway diagrams; not curated as such by hand
Identifier: A0A1W2Q644

Text-mined or predicted regulation:
- Transcription factors without a cited paper, each regulates transcription of Prss48: A0A8I5ZMQ8 [ENCODE-proximal, HOCOMOCO, JASPAR, PAZAR, DoRothEA confidence C]; Esr1, Gata2, Hnf4a [PAZAR, DoRothEA confidence D]; Rad21 [ENCODE-proximal]